A KEGG organism pathway
Organism: Phenylobacterium montanum (Prokaryotes > Bacteria > Alphaproteobacteria > Phenylobacterium)
The steps and any description are KEGG's general ones. This genome's genes are matched to them by orthology.

Reaction sequence 1:
(1) Phosphoenolpyruvate + D-Erythrose 4-phosphate => 2-Dehydro-3-deoxy-D-arabino-heptonate 7-phosphate. Phosphoenolpyruvate + D-Erythrose 4-phosphate + H2O <=> 2-Dehydro-3-deoxy-D-arabino-heptonate 7-phosphate + Orthophosphate (R01826, EC 2.5.1.54). Catalysed by 3-deoxy-7-phosphoheptulonate synthase: KCG34_00290.
(2) 2-Dehydro-3-deoxy-D-arabino-heptonate 7-phosphate => 3-Dehydroquinate. 2-Dehydro-3-deoxy-D-arabino-heptonate 7-phosphate <=> 3-Dehydroquinate + Orthophosphate (R03083, EC 4.2.3.4). Catalysed by 3-dehydroquinate synthase: aroB (KCG34_19270).
(3) 3-Dehydroquinate <=> 3-Dehydroshikimate. 3-Dehydroquinate <=> 3-Dehydroshikimate + H2O (R03084, EC 4.2.1.10). Catalysed by 3-dehydroquinate dehydratase II: KCG34_24410.
(4) 3-Dehydroshikimate <=> Shikimate. Shikimate + NADP+ <=> 3-Dehydroshikimate + NADPH + H+ (R02413, EC 1.1.1.25). Catalysed by shikimate dehydrogenase: aroE (KCG34_16420).
(5) Shikimate => Shikimate 3-phosphate. ATP + Shikimate <=> ADP + Shikimate 3-phosphate (R02412, EC 2.7.1.71). Catalysed by shikimate kinase: KCG34_19275.
(6) Shikimate 3-phosphate <=> 5-O-(1-Carboxyvinyl)-3-phosphoshikimate. Phosphoenolpyruvate + Shikimate 3-phosphate <=> Orthophosphate + 5-O-(1-Carboxyvinyl)-3-phosphoshikimate (R03460, EC 2.5.1.19). Catalysed by 3-phosphoshikimate 1-carboxyvinyltransferase: aroA (KCG34_18730).
(7) 5-O-(1-Carboxyvinyl)-3-phosphoshikimate => Chorismate. 5-O-(1-Carboxyvinyl)-3-phosphoshikimate <=> Chorismate + Orthophosphate (R01714, EC 4.2.3.5). Catalysed by chorismate synthase: aroC (KCG34_18920).

Reaction sequence 2:
(1) Chorismate => Anthranilate. Chorismate + Ammonia <=> Anthranilate + Pyruvate + H2O (R00985, EC 4.1.3.27). Catalysed by anthranilate synthase component I: trpE (KCG34_01200); anthranilate synthase component II: KCG34_01190. Alternatively: Chorismate + L-Glutamine <=> Anthranilate + Pyruvate + L-Glutamate (R00986, EC 4.1.3.27). Catalysed by anthranilate synthase component I: trpE; anthranilate synthase component II: KCG34_01190.
(2) Anthranilate <=> N-(5-Phospho-D-ribosyl)anthranilate. N-(5-Phospho-D-ribosyl)anthranilate + Diphosphate <=> Anthranilate + 5-Phospho-alpha-D-ribose 1-diphosphate (R01073, EC 2.4.2.18). Catalysed by anthranilate phosphoribosyltransferase: trpD (KCG34_01185).
(3) N-(5-Phospho-D-ribosyl)anthranilate <=> 1-(2-Carboxyphenylamino)-1-deoxy-D-ribulose 5-phosphate (R03509, EC 5.3.1.24). Catalysed by phosphoribosylanthranilate isomerase: KCG34_13620, KCG34_18705.
(4) 1-(2-Carboxyphenylamino)-1-deoxy-D-ribulose 5-phosphate <=> Indoleglycerol phosphate. 1-(2-Carboxyphenylamino)-1-deoxy-D-ribulose 5-phosphate <=> Indoleglycerol phosphate + CO2 + H2O (R03508, EC 4.1.1.48). Catalysed by indole-3-glycerol phosphate synthase: trpC (KCG34_01180).
(5) Indoleglycerol phosphate <=> L-Tryptophan. L-Serine + Indoleglycerol phosphate <=> L-Tryptophan + D-Glyceraldehyde 3-phosphate + H2O (R02722, EC 4.2.1.20). Catalysed by tryptophan synthase alpha chain: trpA (KCG34_18695); tryptophan synthase beta chain: trpB (KCG34_18700).

Further reactions:
- Prephenate => Phenylpyruvate. Prephenate <=> Phenylpyruvate + H2O + CO2 (R01373, EC 4.2.1.51). Catalysed by prephenate dehydratase: KCG34_18480.
- Phenylpyruvate <=> L-Phenylalanine. L-Phenylalanine + 2-Oxoglutarate <=> Phenylpyruvate + L-Glutamate (R00694, EC 2.6.1.1, 2.6.1.9). Catalysed by aspartate aminotransferase: KCG34_09085; histidinol-phosphate aminotransferase: KCG34_17815.
- Prephenate <=> 3-(4-Hydroxyphenyl)pyruvate. Prephenate + NAD+ <=> 3-(4-Hydroxyphenyl)pyruvate + CO2 + NADH + H+ (R01728, EC 1.3.1.12). Catalysed by cyclohexadieny/prephenate dehydrogenase: KCG34_17810.
- 3-(4-Hydroxyphenyl)pyruvate <=> L-Tyrosine. L-Tyrosine + 2-Oxoglutarate <=> 3-(4-Hydroxyphenyl)pyruvate + L-Glutamate (R00734, EC 2.6.1.1, 2.6.1.9). Catalysed by aspartate aminotransferase: KCG34_09085; histidinol-phosphate aminotransferase: KCG34_17815.
- L-Arogenate => L-Tyrosine. L-Arogenate + NAD+ <=> L-Tyrosine + CO2 + NADH + H+ (R00732, EC 1.3.1.43). Catalysed by cyclohexadieny/prephenate dehydrogenase: KCG34_17810.
- L-Arogenate => L-Phenylalanine. L-Arogenate <=> L-Phenylalanine + H2O + CO2 (R00691, EC 4.2.1.51). Catalysed by prephenate dehydratase: KCG34_18480.
- Shikimate <=> 3-Dehydroshikimate. Shikimate + PQQ <=> 3-Dehydroshikimate + PQQH2 (R02415, EC 1.1.5.8). Catalysed by quinate dehydrogenase (quinone): KCG34_16830.
- Indoleglycerol phosphate <=> Indole. Indoleglycerol phosphate <=> Indole + D-Glyceraldehyde 3-phosphate (R02340, EC 4.2.1.20). Catalysed by tryptophan synthase alpha chain: trpA; tryptophan synthase beta chain: trpB.
- Indole => L-Tryptophan. L-Serine + Indole <=> L-Tryptophan + H2O (R00674, EC 4.2.1.20). Catalysed by tryptophan synthase alpha chain: trpA; tryptophan synthase beta chain: trpB.
- L-Phenylalanine => L-Tyrosine. Tetrahydrobiopterin + L-Phenylalanine + Oxygen <=> Dihydrobiopterin + L-Tyrosine + H2O (R01795, EC 1.14.16.1). Catalysed by phenylalanine-4-hydroxylase: KCG34_20415.
- Quinate <=> 3-Dehydroquinate. Quinate + PQQ <=> PQQH2 + 3-Dehydroquinate (R01873, EC 1.1.5.8). Catalysed by quinate dehydrogenase (quinone): KCG34_16830.

This pathway is Phenylalanine, tyrosine and tryptophan biosynthesis - Phenylobacterium montanum.
KEGG pathway caul00400
Class: Metabolism > Amino acid metabolism

Modules complete in this genome:
- Shikimate pathway, phosphoenolpyruvate + erythrose-4P => chorismate (M00022)
- Tryptophan biosynthesis, chorismate => tryptophan (M00023)
